Organism: Candidatus Peribacteria bacterium, genome GCA_023038255.1 (Other_Bacteria); 1 of 2 orthologous groups of one pathway present.

- AdhE, Succinate-semialdehyde dehydrogenase (COG1012; EC 1.2.1.16): K8942_02015 (UPA22969.1, 473 aa)
Not found in this genome: PutA (COG0506)

Pathway or system: Proline degradation.
